# Streptomycin biosynthesis - Mycolicibacterium mucogenicum
KEGG pathway mmuc00521
Organism: Mycolicibacterium mucogenicum (Prokaryotes > Bacteria > Actinomycetota > Mycolicibacterium)
Projected from a reference pathway through KEGG orthologs, so not all of it need apply to this organism.
Class: Metabolism > Biosynthesis of other secondary metabolites

Streptomycin is an aminocyclitol-aminoglycoside antibiotic produced by Streptomyces griseus. Streptomycin consists of aminocyclitol (streptidine), 6-deoxyhexose (streptose), and N-methyl-L-glucosamine moieties, which are formed by independent biosynthetic pathways. All of the moieties are derived from D-glucose. The streptidine moiety is synthesized via myo-inositol, which is then oxidized at C-1 and transaminated to give scyllo-inosamine. After phosphorylation, the compound is transamidinated by arginine. The same procedure is repeated at the C-3 position. The streptose moiety is made from D-glucose via a dTDP-glucose pathway. The exact biosynthetic route for the N-methyl-L-glucosamine moiety is unknown, though the biosynthetic gene cluster have been proposed.

dTDP-L-Rha biosynthesis, Glc-1P => dTDP-L-Rha (module M00793, complete in this genome):
(1) D-Glucose 1-phosphate => dTDP-glucose. dTTP + D-Glucose 1-phosphate <=> Diphosphate + dTDP-glucose (R02328, EC 2.7.7.24). Catalysed by glucose-1-phosphate thymidylyltransferase: rfbA (C1S78_001220), rfbA (C1S78_001365).
(2) dTDP-glucose => dTDP-4-oxo-6-deoxy-D-glucose. dTDP-glucose <=> dTDP-4-oxo-6-deoxy-D-glucose + H2O (R06513, EC 4.2.1.46). Catalysed by dTDP-glucose 4,6-dehydratase: rfbB (C1S78_001370).
(3) dTDP-4-oxo-6-deoxy-D-glucose <=> dTDP-4-dehydro-beta-L-rhamnose (R06514, EC 5.1.3.13). Catalysed by dTDP-4-dehydrorhamnose 3,5-epimerase/reductase: rfbD (C1S78_001375).
(4) dTDP-4-dehydro-beta-L-rhamnose => dTDP-L-rhamnose. dTDP-L-rhamnose + NADP+ <=> dTDP-4-dehydro-beta-L-rhamnose + NADPH + H+ (R02777, EC 1.1.1.133). Catalysed by dTDP-4-dehydrorhamnose 3,5-epimerase/reductase: rfbD.

Further reactions:
- D-Glucose 1-phosphate <=> D-Glucose 6-phosphate (R08639, EC 5.4.2.2). Catalysed by phosphoglucomutase: C1S78_018800.
- D-Glucose 6-phosphate <=> 1D-myo-Inositol 3-phosphate (R07324, EC 5.5.1.4). Catalysed by myo-inositol-1-phosphate synthase: C1S78_029520.
- 1D-myo-Inositol 3-phosphate => myo-Inositol. 1D-myo-Inositol 3-phosphate + H2O <=> myo-Inositol + Orthophosphate (R01187, EC 3.1.3.25). Catalysed by myo-inositol-1(or 4)-monophosphatase: C1S78_017100, C1S78_012215.
- D-Glucose => D-Glucose 6-phosphate. ATP + D-Glucose <=> ADP + D-Glucose 6-phosphate (R00299, EC 2.7.1.2). Catalysed by glucokinase: C1S78_023220.

Compounds on the reference map, across all species:
D-Glucose; D-Glucose 6-phosphate; D-Glucose 1-phosphate; myo-Inositol; Streptomycin; dTDP-4-dehydro-beta-L-rhamnose; 2,4,6/3,5-Pentahydroxycyclohexanone; dTDP-glucose; Streptidine 6-phosphate; Streptomycin 6-phosphate; 1-Amino-1-deoxy-scyllo-inositol; Dihydrostreptomycin 6-phosphate; 1-Amino-1-deoxy-scyllo-inositol 4-phosphate; 1-Guanidino-1-deoxy-scyllo-inositol 4-phosphate; 1D-1-Guanidino-3-amino-1,3-dideoxy-scyllo-inositol; dTDP-L-rhamnose; dTDP-L-dihydrostreptose; 1D-myo-Inositol 3-phosphate; 1-Guanidino-1-deoxy-scyllo-inositol; 1D-1-Guanidino-1-deoxy-3-dehydro-scyllo-inositol; O-(1->4)-alpha-L-Dihydrostreptosyl-streptidine 6-phosphate; NDP-N-methyl-L-glucosamine; N1-Amidinostreptamine 6-phosphate; dTDP-4-oxo-6-deoxy-D-glucose

Modules complete in this genome:
- dTDP-L-Rha biosynthesis, Glc-1P => dTDP-L-Rha (M00793)

Related pathways:
- Polyketide sugar unit biosynthesis
